Flp/Tad pili in Candidatus Filomicrobium marinum strain Y

Genome GCF_000981545.1 (Alphaproteobacteria); 10 of 12 orthologous groups present.

- CpaA, Flp/Tad pilus assembly peptidase CpaA/TadV (COG4960): YBN1229_RS08780 (WP_046478027.1, 169 aa)
- CpaB, Flp/Tad pilus assembly protein CpaB/RcpC (COG3745): YBN1229_RS08785 (WP_046478028.1, 267 aa)
- CpaC, Flp/Tad pilus assembly secretin CpaC/RcpA (COG4964): YBN1229_RS08765 (WP_046478026.1, 168 aa), YBN1229_RS08790 (WP_046478029.1, 544 aa)
- CpaE, Flp/Tad pilus assembly ATPase CpaE/TadZ, contains N-terminal REC/TadZ_N domain (COG4963): YBN1229_RS08800 (WP_052743803.1, 435 aa)
- CpaF, Flp/Tad pilus assembly ATPase CpaF/TadA (COG4962): YBN1229_RS08805 (WP_046478031.1, 497 aa)
- Flp, Flp/Tad pilus pilin protein Flp (COG3847): YBN1229_RS08770 (WP_076605303.1, 57 aa), YBN1229_RS18535 (WP_082101079.1, 56 aa)
- TadB, Flp/Tad pilus assembly platform protein TadB (COG4965): YBN1229_RS08810 (WP_046478032.1, 331 aa)
- TadC, Flp/Tad pilus assembly platform protein TadC (COG2064): YBN1229_RS08815 (WP_046478033.1, 325 aa)
- TadD, Flp/Tad pilus assembly pilotin TadD, contains TPR repeats (COG5010): YBN1229_RS08820 (WP_052743804.1, 272 aa), YBN1229_RS13030 (WP_046480579.1, 592 aa)
- TadE, Flp/Tad pilus assembly protein TadE/TadG (TadG includes C-terminal von Willebrand factor A (vWFA) domain) (COG4961): YBN1229_RS08760 (WP_052743802.1, 191 aa), YBN1229_RS09055 (WP_244465046.1, 150 aa)
Not found in this genome: RcpB (COG6008), TadF (COG6007)
